Pentose phosphate pathway in Hirschia maritima DSM 19733
Subsystem of EMBL GEMs Hirschia maritima DSM 19733, a genome-scale metabolic model of Hirschia maritima DSM 19733. It holds 12 reactions and 10 genes.
The model file names no subsystems; reactions are grouped by the subsystem or pathway that their identifiers have in BiGG, VMH, KEGG or MetaCyc, so a group may be only a fragment of its pathway.

- Sedoheptulose 1,7-bisphosphate <-> Dihydroxyacetone phosphate + D-Erythrose 4-phosphate in the cytosol. Sedoheptulose 1,7-bisphosphate D-glyceraldehyde-3-phosphate-lyase (EC 4.1.2.13), encoded by WP_018997505.1.
- Glyceraldehyde 3-phosphate + Sedoheptulose 7-phosphate <-> D-Erythrose 4-phosphate + D-Fructose 6-phosphate in the cytosol. Transaldolase (EC 2.2.1.2), encoded by WP_018995522.1.
- D-Erythrose 4-phosphate + D-Xylulose 5-phosphate <-> D-Fructose 6-phosphate + Glyceraldehyde 3-phosphate in the cytosol. Transketolase (EC 2.2.1.1), encoded by WP_026296782.1.
- Alpha-D-Ribose 5-phosphate + D-Xylulose 5-phosphate <-> Glyceraldehyde 3-phosphate + Sedoheptulose 7-phosphate in the cytosol. Transketolase (EC 2.2.1.1), encoded by WP_026296782.1.
- D-Glucose 6-phosphate + NADP+ <-> 6-phospho-D-glucono-1,5-lactone + H+ + NADPH in the cytosol. Glucose 6-phosphate dehydrogenase (EC 1.1.1.49), encoded by WP_018997001.1.
- 6-phospho-D-glucono-1,5-lactone + H2O -> 6-Phospho-D-gluconate + H+ in the cytosol. 6-phosphogluconolactonase (EC 3.1.1.31), encoded by WP_018996671.1.
- 6-Phospho-D-gluconate -> 2-Dehydro-3-deoxy-D-gluconate 6-phosphate + H2O in the cytosol. 6-phosphogluconate dehydratase (EC 4.2.1.12), encoded by WP_018997000.1.
- 2-Dehydro-3-deoxy-D-gluconate 6-phosphate -> Glyceraldehyde 3-phosphate + Pyruvate in the cytosol. 2-dehydro-3-deoxy-phosphogluconate aldolase (EC 4.1.2.55), encoded by WP_018996998.1.
- D-Glucose 6-phosphate <-> Beta D glucose 6 phosphate in the cytosol. Glucose 6 phosphate isomerase (EC 5.3.1.9), encoded by WP_018995926.1.
- NADP+ + Beta D glucose 6 phosphate -> 6-phospho-D-glucono-1,5-lactone + H+ + NADPH in the cytosol. Beta-D-Glucose-6-phosphate NADP+ 1-oxoreductase (EC 1.1.1.49), encoded by WP_018997001.1.
- Alpha-D-Ribose 5-phosphate <-> D-Ribulose 5-phosphate in the cytosol. Ribose-5-phosphate isomerase (EC 5.3.1.6), encoded by WP_018996238.1.
- D-Ribulose 5-phosphate <-> D-Xylulose 5-phosphate in the cytosol. Ribulose 5-phosphate 3-epimerase (EC 5.1.3.1), encoded by WP_018997465.1.